Purine nucleoside salvage in Acipenser ruthenus

Class: Purine metabolism. Proteins placed by automatic annotation (unreviewed entries).

Member: purine-nucleoside phosphorylase (EC 2.4.2.1). Genes: EOD39_5782 (A0A444UCZ9)
  guanosine + phosphate = alpha-D-ribose 1-phosphate + guanine [RHEA:13233]
  inosine + phosphate = alpha-D-ribose 1-phosphate + hypoxanthine [RHEA:27646]
  2'-deoxyguanosine + phosphate = 2-deoxy-alpha-D-ribose 1-phosphate + guanine [RHEA:27738]
  2'-deoxyinosine + phosphate = 2-deoxy-alpha-D-ribose 1-phosphate + hypoxanthine [RHEA:27750]
Member: purine-nucleoside phosphorylase (EC 2.4.2.1). Genes: EOD39_9476 (A0A444U0I3)
  guanosine + phosphate = alpha-D-ribose 1-phosphate + guanine [RHEA:13233]
  inosine + phosphate = alpha-D-ribose 1-phosphate + hypoxanthine [RHEA:27646]
  2'-deoxyinosine + phosphate = 2-deoxy-alpha-D-ribose 1-phosphate + hypoxanthine [RHEA:27750]
  2'-deoxyguanosine + phosphate = 2-deoxy-alpha-D-ribose 1-phosphate + guanine [RHEA:27738]
Member: purine-nucleoside phosphorylase (EC 2.4.2.1). Genes: EOD39_2625 (A0A444TZQ2), EOD39_16290 (A0A444V6D3)
  inosine + phosphate = alpha-D-ribose 1-phosphate + hypoxanthine [RHEA:27646]
  guanosine + phosphate = alpha-D-ribose 1-phosphate + guanine [RHEA:13233]
  2'-deoxyguanosine + phosphate = 2-deoxy-alpha-D-ribose 1-phosphate + guanine [RHEA:27738]
  2'-deoxyinosine + phosphate = 2-deoxy-alpha-D-ribose 1-phosphate + hypoxanthine [RHEA:27750]
